AMP biosynthesis via salvage pathway in Gemmiger formicilis

Class: Purine metabolism. Proteins placed by automatic annotation (unreviewed entries).

Sub-pathway: AMP from ADP
Step 1 of 1: adenylate kinase (EC 2.7.4.3). Genes: adk (SAMN02745178_00565, A0A1T4WH65)
  AMP + ATP = 2 ADP [RHEA:12973]
